Protein modification > phosphorylation > protein serine/threonine phosphatase superfamily > PPM/PP2C Mn/Mg-dependent phosphatase families
Glycine max, MapMan bin assignment (MapMan store resource 533)

Identifier: 18.4.25.2
Parent bin: Protein modification > phosphorylation > protein serine/threonine phosphatase superfamily
Child terms with annotated genes: Protein modification > phosphorylation > protein serine/threonine phosphatase superfamily > PPM/PP2C Mn/Mg-dependent phosphatase families > clade A phosphatase (18); Protein modification > phosphorylation > protein serine/threonine phosphatase superfamily > PPM/PP2C Mn/Mg-dependent phosphatase families > clade J phosphatase (1); Protein modification > phosphorylation > protein serine/threonine phosphatase superfamily > PPM/PP2C Mn/Mg-dependent phosphatase families > clade B phosphatase (5); Protein modification > phosphorylation > protein serine/threonine phosphatase superfamily > PPM/PP2C Mn/Mg-dependent phosphatase families > clade C phosphatase (13); Protein modification > phosphorylation > protein serine/threonine phosphatase superfamily > PPM/PP2C Mn/Mg-dependent phosphatase families > clade D phosphatase (21); Protein modification > phosphorylation > protein serine/threonine phosphatase superfamily > PPM/PP2C Mn/Mg-dependent phosphatase families > clade E phosphatase (20); Protein modification > phosphorylation > protein serine/threonine phosphatase superfamily > PPM/PP2C Mn/Mg-dependent phosphatase families > clade F phosphatase (20); Protein modification > phosphorylation > protein serine/threonine phosphatase superfamily > PPM/PP2C Mn/Mg-dependent phosphatase families > clade G phosphatase (DBP) (15); Protein modification > phosphorylation > protein serine/threonine phosphatase superfamily > PPM/PP2C Mn/Mg-dependent phosphatase families > clade H phosphatase (10); Protein modification > phosphorylation > protein serine/threonine phosphatase superfamily > PPM/PP2C Mn/Mg-dependent phosphatase families > clade I phosphatase (6)

Protein modification > phosphorylation > protein serine/threonine phosphatase superfamily > PPM/PP2C Mn/Mg-dependent phosphatase families > clade A phosphatase (18):
LOC100789207 LOC100812974 LOC100782634 LOC100802159 LOC100791754 LOC100803321 LOC100803764 LOC100785905 LOC100781388 LOC100813248 LOC100793293 LOC100818568 LOC100776356 LOC102662702 LOC100807235 LOC100805281 LOC100796161 LOC100807302

Protein modification > phosphorylation > protein serine/threonine phosphatase superfamily > PPM/PP2C Mn/Mg-dependent phosphatase families > clade J phosphatase (1):
- LOC100781476 (uncharacterized LOC100781476)

Protein modification > phosphorylation > protein serine/threonine phosphatase superfamily > PPM/PP2C Mn/Mg-dependent phosphatase families > clade B phosphatase (5):
LOC100779913 LOC100795728 LOC100797934 LOC100813073 LOC100818903

Protein modification > phosphorylation > protein serine/threonine phosphatase superfamily > PPM/PP2C Mn/Mg-dependent phosphatase families > clade C phosphatase (13):
- LOC100775371 (protein phosphatase 2C 29)
- LOC100776518 (protein phosphatase 2C 32)
- LOC100779143 (protein phosphatase 2C 29)
- LOC100781535 (protein phosphatase 2C 29)
- LOC100786856 (protein phosphatase 2C 32)
- LOC100788093 (protein phosphatase 2C 29)
- LOC100791404 (probable protein phosphatase 2C 40)
- LOC100794388 (probable protein phosphatase 2C 4)
- LOC100804061 (probable protein phosphatase 2C 4)
- LOC100808304 (probable protein phosphatase 2C 40)
- LOC100810214 (probable protein phosphatase 2C 4)
- LOC100812903 (probable protein phosphatase 2C 4)
- LOC102666789 (probable protein phosphatase 2C 40)

Protein modification > phosphorylation > protein serine/threonine phosphatase superfamily > PPM/PP2C Mn/Mg-dependent phosphatase families > clade D phosphatase (21):
- LOC100777920 (probable protein phosphatase 2C 46)
- LOC100778238 (probable protein phosphatase 2C 25)
- LOC100782689 (probable protein phosphatase 2C 46)
- LOC100785413 (probable protein phosphatase 2C 38)
- LOC100790374 (probable protein phosphatase 2C 64)
- LOC100790813 (probable protein phosphatase 2C 42)
- LOC100791448 (probable protein phosphatase 2C 79)
- LOC100794801 (probable protein phosphatase 2C 64)
- LOC100802394 (probable protein phosphatase 2C 78)
- LOC100806476 (probable protein phosphatase 2C 25)
- LOC100807559 (probable protein phosphatase 2C 38)
- LOC100809958 (probable protein phosphatase 2C 63)
- LOC100811922 (probable protein phosphatase 2C 42)
- LOC100812137 (probable protein phosphatase 2C 63)
- LOC100813333 (probable protein phosphatase 2C 42)
- LOC100813740 (probable protein phosphatase 2C 25)
- LOC100813810 (probable protein phosphatase 2C 63)
- LOC100814123 (probable protein phosphatase 2C 38)
- LOC100814799 (probable protein phosphatase 2C 42)
- LOC100815902 (probable protein phosphatase 2C 38)
- LOC100819870 (probable protein phosphatase 2C 38)

Protein modification > phosphorylation > protein serine/threonine phosphatase superfamily > PPM/PP2C Mn/Mg-dependent phosphatase families > clade E phosphatase (20):
LOC100795893 LOC100815312 LOC100810538 LOC100814087 LOC100783603 LOC100777448 LOC100808955 LOC100813306 LOC100793051 LOC100788149 LOC100816587 LOC100817397 LOC100801309 LOC100790373 LOC102664346 LOC100809068 LOC100794039 LOC100782003 LOC100798340 LOC100816114

Protein modification > phosphorylation > protein serine/threonine phosphatase superfamily > PPM/PP2C Mn/Mg-dependent phosphatase families > clade F phosphatase (20):
- glyma.06g290200
- glyma.20g241100
- LOC100776795 (probable protein phosphatase 2C 9)
- LOC100776867 (probable protein phosphatase 2C 11)
- LOC100787659 (probable protein phosphatase 2C 9)
- LOC100787942 (putative protein phosphatase 2C)
- LOC100789914 (probable protein phosphatase 2C 39)
- LOC100795017 (probable protein phosphatase 2C 59)
- LOC100797070 (probable protein phosphatase 2C 59)
- LOC100797292 (probable protein phosphatase 2C 10)
- LOC100801722 (probable protein phosphatase 2C 9)
- LOC100805795 (probable protein phosphatase 2C 76)
- LOC100807396 (probable protein phosphatase 2C 59-like)
- LOC100813138 (probable protein phosphatase 2C 76)
- LOC100814772 (probable protein phosphatase 2C 39)
- LOC100815245 (probable protein phosphatase 2C 39)
- LOC100815565 (probable protein phosphatase 2C 10)
- LOC100819846 (probable protein phosphatase 2C 58)
- LOC102667117 (probable protein phosphatase 2C 10)
- LOC547661 (probable protein phosphatase 2C 59)

Protein modification > phosphorylation > protein serine/threonine phosphatase superfamily > PPM/PP2C Mn/Mg-dependent phosphatase families > clade G phosphatase (DBP) (15):
LOC100781949 LOC121172626 LOC100813157 LOC100785388 LOC100775577 LOC100819791 LOC100798957 LOC100786416 LOC100815725 LOC100820303 LOC100804558 LOC100782648 glyma.04g016100 LOC100781874 LOC100778015

Protein modification > phosphorylation > protein serine/threonine phosphatase superfamily > PPM/PP2C Mn/Mg-dependent phosphatase families > clade H phosphatase (10):
LOC100778367, LOC100779571, LOC100791944, LOC100794630, LOC100796959, LOC100800232, LOC100807886, LOC100809663, LOC100810751, LOC100816201

Protein modification > phosphorylation > protein serine/threonine phosphatase superfamily > PPM/PP2C Mn/Mg-dependent phosphatase families > clade I phosphatase (6):
glyma.04g060300, LOC100776787, LOC100787633, LOC100499713, LOC100793667, LOC100787778
